# Chromatin organisation > nucleosome remodeling > SWI/SNF chromatin remodeling complexes > BAF-type modules > component BRD

Organism: Capsicum annuum
Source: MapMan bin assignment (PLAZA 5.0)

Genes assigned to this bin (2):
- CAN.G311.128
- CAN.G337.81

Identifier: 12.4.1.2.2
Parent bin: Chromatin organisation > nucleosome remodeling > SWI/SNF chromatin remodeling complexes > BAF-type modules
